A KEGG organism pathway
Organism: Paraburkholderia dioscoreae (Prokaryotes > Bacteria > Betaproteobacteria > Paraburkholderia)
Genes are placed on KEGG's reference pathway by orthology. The organism may not use every step.

Reaction sequence 1
(1) L-Arginine => N2-Succinyl-L-arginine. Succinyl-CoA + L-Arginine <=> CoA + N2-Succinyl-L-arginine (R00832, EC 2.3.1.109). Catalysed by arginine N-succinyltransferase: astA (PDMSB3_1569), astA (PDMSB3_1570).
(2) N2-Succinyl-L-arginine => N2-Succinyl-L-ornithine. N2-Succinyl-L-arginine + 2 H2O <=> N2-Succinyl-L-ornithine + CO2 + 2 Ammonia (R04189, EC 3.5.3.23). Catalysed by succinylarginine dihydrolase: astB (PDMSB3_1572).
(3) N2-Succinyl-L-ornithine => N-Succinyl-L-glutamate 5-semialdehyde. N2-Succinyl-L-ornithine + 2-Oxoglutarate <=> N-Succinyl-L-glutamate 5-semialdehyde + L-Glutamate (R04217, EC 2.6.1.81). Catalysed by succinylornithine aminotransferase: astC (PDMSB3_1568).
(4) N-Succinyl-L-glutamate 5-semialdehyde => N-Succinyl-L-glutamate. N-Succinyl-L-glutamate 5-semialdehyde + NAD+ + H2O <=> N-Succinyl-L-glutamate + NADH + H+ (R05049, EC 1.2.1.71). Catalysed by succinylglutamic semialdehyde dehydrogenase: astD (PDMSB3_1571).
(5) N-Succinyl-L-glutamate => L-Glutamate. N-Succinyl-L-glutamate + H2O <=> L-Glutamate + Succinate (R00411, EC 3.5.1.96). Catalysed by succinylglutamate desuccinylase: astE (PDMSB3_1573).

Reaction sequence 2
(1) L-Glutamate => L-Glutamyl 5-phosphate. ATP + L-Glutamate <=> ADP + L-Glutamyl 5-phosphate (R00239, EC 2.7.2.11). Catalysed by glutamate 5-kinase: proB (PDMSB3_3864).
(2) L-Glutamyl 5-phosphate => L-Glutamate 5-semialdehyde. L-Glutamate 5-semialdehyde + Orthophosphate + NADP+ <=> L-Glutamyl 5-phosphate + NADPH + H+ (R03313, EC 1.2.1.41). Catalysed by glutamate-5-semialdehyde dehydrogenase: proA (PDMSB3_3796).
(3) L-Glutamate 5-semialdehyde <=> (S)-1-Pyrroline-5-carboxylate. L-Glutamate 5-semialdehyde <=> (S)-1-Pyrroline-5-carboxylate + H2O (R03314). Non-enzymatic.
(4) (S)-1-Pyrroline-5-carboxylate <=> L-Proline. L-Proline + NADP+ <=> (S)-1-Pyrroline-5-carboxylate + NADPH + H+ (R01251, EC 1.5.1.2). Catalysed by pyrroline-5-carboxylate reductase: proC (PDMSB3_0560), PDMSB3_1680.1.

Reaction sequence 3
(1) L-Proline => (S)-1-Pyrroline-5-carboxylate. L-Proline + Quinone <=> (S)-1-Pyrroline-5-carboxylate + Hydroquinone (R01253, EC 1.5.5.2). Catalysed by RHH-type transcriptional regulator, proline utilization regulon repressor / proline dehydrogenase / delta 1-pyrroline-5-carboxylate dehydrogenase: putA (PDMSB3_4286).
(2) (S)-1-Pyrroline-5-carboxylate <=> L-Glutamate 5-semialdehyde. L-Glutamate 5-semialdehyde <=> (S)-1-Pyrroline-5-carboxylate + H2O (R03314). Non-enzymatic.
(3) L-Glutamate 5-semialdehyde => L-Glutamate. L-Glutamate 5-semialdehyde + NADP+ + H2O <=> L-Glutamate + NADPH + H+ (R13148, EC 1.2.1.88). Catalysed by RHH-type transcriptional regulator, proline utilization regulon repressor / proline dehydrogenase / delta 1-pyrroline-5-carboxylate dehydrogenase: putA.

Reaction sequence 4 (genes listed for only part of it)
(1) L-Arginine => Agmatine. L-Arginine <=> Agmatine + CO2 (R00566, EC 4.1.1.19). Catalysed by arginine decarboxylase: PDMSB3_0900.
(2) Agmatine => Putrescine. Agmatine + H2O <=> Putrescine + Urea (R01157, EC 3.5.3.11). Catalysed by agmatinase: PDMSB3_2011.1, speB (PDMSB3_2208.1).
(3) New starting compound: S-Adenosyl-L-methionine => S-Adenosylmethioninamine. Reaction R00178. No gene is listed for this step.
(4) S-Adenosylmethioninamine + Putrescine => Spermidine. S-Adenosylmethioninamine + Putrescine <=> 5'-Methylthioadenosine + Spermidine (R01920, EC 2.5.1.16). Catalysed by spermidine synthase: PDMSB3_3114.1, PDMSB3_3116.1, speE (PDMSB3_3811), PDMSB3_2201.

Reaction sequence 5 (genes listed for only part of it)
(1) Putrescine => gamma-L-Glutamylputrescine. Reaction R07414. No gene is listed for this step.
(2) gamma-L-Glutamylputrescine => gamma-Glutamyl-gamma-aminobutyraldehyde. gamma-L-Glutamylputrescine + H2O + Oxygen <=> gamma-Glutamyl-gamma-aminobutyraldehyde + Ammonia + Hydrogen peroxide (R07415, EC 1.4.3.-). Catalysed by gamma-glutamylputrescine oxidase: PDMSB3_1601.1, puuB (PDMSB3_2220.1), PDMSB3_2297.1.
(3) gamma-Glutamyl-gamma-aminobutyraldehyde => 4-(L-gamma-Glutamylamino)butanoate. gamma-Glutamyl-gamma-aminobutyraldehyde + NAD+ + H2O <=> 4-(L-gamma-Glutamylamino)butanoate + NADH + H+ (R07417, EC 1.2.1.99). Catalysed by 4-(gamma-glutamylamino)butanal dehydrogenase: puuC (PDMSB3_2209.1). Alternatively: gamma-Glutamyl-gamma-aminobutyraldehyde + NADP+ + H2O <=> 4-(L-gamma-Glutamylamino)butanoate + NADPH + H+ (R07418, EC 1.2.1.99). Catalysed by 4-(gamma-glutamylamino)butanal dehydrogenase: puuC.
(4) 4-(L-gamma-Glutamylamino)butanoate => 4-Aminobutanoate. Reaction R07419. No gene is listed for this step.

Further reactions
* N4-Acetylaminobutanal => 4-Acetamidobutanoate. N4-Acetylaminobutanal + NAD+ + H2O <=> 4-Acetamidobutanoate + NADH + H+ (R05050, EC 1.2.1.3). Catalysed by aldehyde dehydrogenase (NAD+): ald (PDMSB3_0340.1), dhaS (PDMSB3_0839.1), PDMSB3_0963.1, puuC (PDMSB3_0992), PDMSB3_1704.1, betB (PDMSB3_2125.1), ald (PDMSB3_2179.1), ald (PDMSB3_2411), PDMSB3_3018.1.
* (S)-1-Pyrroline-5-carboxylate <=> L-Proline. L-Proline + NAD+ <=> (S)-1-Pyrroline-5-carboxylate + NADH + H+ (R01248, EC 1.5.1.2). Catalysed by pyrroline-5-carboxylate reductase: proC, PDMSB3_1680.1.
* 4-Guanidinobutanamide => 4-Guanidinobutanoate. 4-Guanidinobutanamide + H2O <=> 4-Guanidinobutanoate + Ammonia (R03180, EC 3.5.1.4). Catalysed by amidase: PDMSB3_0192, PDMSB3_0550.1, PDMSB3_1745.1, PDMSB3_2051.1, PDMSB3_2241.
* 4-Guanidinobutanoate <=> 4-Aminobutanoate. 4-Guanidinobutanoate + H2O <=> 4-Aminobutanoate + Urea (R01990, EC 3.5.3.7). Catalysed by guanidinobutyrase: gbuA (PDMSB3_0938).
* Octopine => L-Arginine. Octopine + H2O + Acceptor <=> L-Arginine + Pyruvate + Reduced acceptor (R12707). Catalysed by octopine oxidase subunit A: ooxA (PDMSB3_0351.1), ooxA (PDMSB3_2001.1); octopine oxidase subunit B: ooxB (PDMSB3_0353.1), ooxB (PDMSB3_2003.1).
* L-Arginine => 5-Guanidino-2-oxopentanoate. L-Arginine + Pyruvate <=> 5-Guanidino-2-oxopentanoate + L-Alanine (R08197, EC 2.6.1.84). Catalysed by arginine:pyruvate transaminase: aruH (PDMSB3_1932.1).
* 4-Aminobutyraldehyde => 4-Aminobutanoate. 4-Aminobutyraldehyde + NADP+ + H2O <=> 4-Aminobutanoate + NADPH + H+ (R01986, EC 1.2.1.3). Catalysed by aldehyde dehydrogenase (NAD+): ald, dhaS, PDMSB3_0963.1, puuC, PDMSB3_1704.1, betB, PDMSB3_3018.1.
* 4-Aminobutyraldehyde => 4-Aminobutanoate. 4-Aminobutyraldehyde + NAD+ + H2O <=> 4-Aminobutanoate + NADH + H+ (R02549, EC 1.2.1.3). Catalysed by aldehyde dehydrogenase (NAD+): ald, dhaS, PDMSB3_0963.1, puuC, PDMSB3_1704.1, betB, PDMSB3_3018.1.
* Putrescine => N-Acetylputrescine. Acetyl-CoA + Putrescine <=> CoA + N-Acetylputrescine (R01154, EC 2.3.1.57). Catalysed by diamine N-acetyltransferase: speG (PDMSB3_4368).
* Putrescine => 4-Aminobutyraldehyde. Putrescine + Pyruvate <=> 4-Aminobutyraldehyde + L-Alanine (R08714, EC 2.6.1.113). Catalysed by putrescine---pyruvate transaminase: spuC (PDMSB3_2214.1).
* Creatinine => N-Methylhydantoin. Creatinine + H2O <=> N-Methylhydantoin + Ammonia (R02922, EC 3.5.4.21). Catalysed by cytosine/creatinine deaminase: codA (PDMSB3_2887).
* N-Methylhydantoin <=> N-Carbamoylsarcosine. ATP + N-Methylhydantoin + 2 H2O <=> ADP + Orthophosphate + N-Carbamoylsarcosine (R03187, EC 3.5.2.14). Catalysed by N-methylhydantoinase A: PDMSB3_2005.1, PDMSB3_2130.1, PDMSB3_2954, PDMSB3_3072.1; N-methylhydantoinase B: PDMSB3_2004.1, PDMSB3_2131.1, PDMSB3_2953, PDMSB3_3071.1.
* L-Glutamate 5-semialdehyde => L-Glutamate. L-Glutamate 5-semialdehyde + NAD+ + H2O <=> L-Glutamate + NADH + H+ (R00245, EC 1.2.1.88). Catalysed by RHH-type transcriptional regulator, proline utilization regulon repressor / proline dehydrogenase / delta 1-pyrroline-5-carboxylate dehydrogenase: putA.
* (S)-1-Pyrroline-5-carboxylate => L-Glutamate. (S)-1-Pyrroline-5-carboxylate + NAD+ + 2 H2O <=> L-Glutamate + NADH + H+ (R00707, EC 1.2.1.88). Catalysed by RHH-type transcriptional regulator, proline utilization regulon repressor / proline dehydrogenase / delta 1-pyrroline-5-carboxylate dehydrogenase: putA.
* L-Proline => Hydroxyproline. L-Proline + 2-Oxoglutarate + Oxygen <=> Hydroxyproline + Succinate + CO2 (R01252, EC 1.14.11.2). Catalysed by prolyl 4-hydroxylase: PDMSB3_1906.1, PDMSB3_3101.1.
* L-1-Pyrroline-3-hydroxy-5-carboxylate => Hydroxyproline. Hydroxyproline + NAD+ <=> L-1-Pyrroline-3-hydroxy-5-carboxylate + NADH + H+ (R03291, EC 1.5.1.2). Catalysed by pyrroline-5-carboxylate reductase: proC, PDMSB3_1680.1.
* L-1-Pyrroline-3-hydroxy-5-carboxylate => Hydroxyproline. Hydroxyproline + NADP+ <=> L-1-Pyrroline-3-hydroxy-5-carboxylate + NADPH + H+ (R03293, EC 1.5.1.2). Catalysed by pyrroline-5-carboxylate reductase: proC, PDMSB3_1680.1.
* L-4-Hydroxyglutamate semialdehyde => L-erythro-4-Hydroxyglutamate. L-erythro-4-Hydroxyglutamate + NADH + H+ <=> L-4-Hydroxyglutamate semialdehyde + NAD+ + H2O (R05051, EC 1.2.1.88). Catalysed by RHH-type transcriptional regulator, proline utilization regulon repressor / proline dehydrogenase / delta 1-pyrroline-5-carboxylate dehydrogenase: putA.
* L-erythro-4-Hydroxyglutamate => (4R)-4-Hydroxy-2-oxoglutarate. D-Aspartate + (4R)-4-Hydroxy-2-oxoglutarate <=> Oxaloacetate + L-erythro-4-Hydroxyglutamate (R05053, EC 2.6.1.21). Catalysed by D-alanine transaminase: dat (PDMSB3_0323).
* L-1-Pyrroline-3-hydroxy-5-carboxylate => L-erythro-4-Hydroxyglutamate. L-1-Pyrroline-3-hydroxy-5-carboxylate + NAD+ + 2 H2O <=> L-erythro-4-Hydroxyglutamate + NADH + H+ (R04444, EC 1.2.1.88). Catalysed by RHH-type transcriptional regulator, proline utilization regulon repressor / proline dehydrogenase / delta 1-pyrroline-5-carboxylate dehydrogenase: putA.
* L-1-Pyrroline-3-hydroxy-5-carboxylate => L-erythro-4-Hydroxyglutamate. L-1-Pyrroline-3-hydroxy-5-carboxylate + NADP+ + 2 H2O <=> L-erythro-4-Hydroxyglutamate + NADPH + H+ (R04445, EC 1.2.1.88). Catalysed by RHH-type transcriptional regulator, proline utilization regulon repressor / proline dehydrogenase / delta 1-pyrroline-5-carboxylate dehydrogenase: putA.
* L-Proline <=> D-Proline (R01255, EC 5.1.1.4). Catalysed by proline racemase: lhpH (PDMSB3_2089.1).
* 1-Pyrroline-2-carboxylate => L-Proline. L-Proline + NAD+ <=> 1-Pyrroline-2-carboxylate + NADH + H+ (R01246, EC 1.5.1.1). Catalysed by 1-piperideine-2-carboxylate/1-pyrroline-2-carboxylate reductase [NAD(P)H]: lhpI (PDMSB3_1300.1).
* 1-Pyrroline-2-carboxylate => L-Proline. L-Proline + NADP+ <=> 1-Pyrroline-2-carboxylate + NADPH + H+ (R01249, EC 1.5.1.1). Catalysed by 1-piperideine-2-carboxylate/1-pyrroline-2-carboxylate reductase [NAD(P)H]: lhpI.
* Peptide => L-Proline. Peptide + H2O <=> L-Proline + Peptide (R00135, EC 3.4.11.5). Catalysed by proline iminopeptidase: PDMSB3_0599.1.

Other genes on the map
* PDMSB3_0546.1: Putative acetamidase/formamidase

This pathway is Arginine and proline metabolism - Paraburkholderia dioscoreae.
KEGG pathway pdio00330
Class: Metabolism > Amino acid metabolism

Modules complete in this genome
* Proline biosynthesis, glutamate => proline (M00015)
* Arginine succinyltransferase pathway, arginine => glutamate (M00879)
* Proline degradation, proline => glutamate (M00970)
